Glyoxylate cycle in Cystobacter fuscus DSM 2262

Class: Carbohydrate metabolism. Proteins placed by automatic annotation (unreviewed entries).

Sub-pathway: (S)-malate from isocitrate
Step 2 of 2: malate synthase (EC 2.3.3.9). Genes: glcB (D187_007883, S9P0A7)
  glyoxylate + acetyl-CoA + H2O = (S)-malate + CoA + H(+) [RHEA:18181]
